Glycine, serine and threonine metabolism - Streptomonospora litoralis
KEGG pathway strr00260
Organism: Streptomonospora litoralis (Prokaryotes > Bacteria > Actinomycetota > Streptomonospora)
Projected from a reference pathway through KEGG orthologs, so not all of it need apply to this organism.
Class: Metabolism > Amino acid metabolism

## Threonine biosynthesis, aspartate => homoserine => threonine (module M00018, complete in this genome)
Step 1: L-Aspartate => 4-Phospho-L-aspartate. ATP + L-Aspartate <=> ADP + 4-Phospho-L-aspartate (R00480, EC 2.7.2.4). Catalysed by aspartate kinase: ask (EKD16_24640).
Step 2: 4-Phospho-L-aspartate => L-Aspartate 4-semialdehyde. L-Aspartate 4-semialdehyde + Orthophosphate + NADP+ <=> 4-Phospho-L-aspartate + NADPH + H+ (R02291, EC 1.2.1.11). Catalysed by aspartate-semialdehyde dehydrogenase: asd (EKD16_24635).
Step 3: L-Aspartate 4-semialdehyde <=> L-Homoserine. L-Homoserine + NAD+ <=> L-Aspartate 4-semialdehyde + NADH + H+ (R01773, EC 1.1.1.3). Catalysed by homoserine dehydrogenase: hom (EKD16_05200). Alternatively: L-Homoserine + NADP+ <=> L-Aspartate 4-semialdehyde + NADPH + H+ (R01775, EC 1.1.1.3). Catalysed by homoserine dehydrogenase: hom.
Step 4: L-Homoserine => O-Phospho-L-homoserine. ATP + L-Homoserine <=> ADP + O-Phospho-L-homoserine (R01771, EC 2.7.1.39). Catalysed by homoserine kinase: thrB (EKD16_05210).
Step 5: O-Phospho-L-homoserine => L-Threonine. O-Phospho-L-homoserine + H2O <=> L-Threonine + Orthophosphate (R01466, EC 4.2.3.1). Catalysed by threonine synthase: thrC1 (EKD16_02180), thrC2 (EKD16_05205).

## Ectoine biosynthesis, aspartate => ectoine (module M00033, complete in this genome)
Step 1: L-Aspartate => 4-Phospho-L-aspartate. Reaction R00480 (ask), as in step 1 of module M00018.
Step 2: 4-Phospho-L-aspartate => L-Aspartate 4-semialdehyde. Reaction R02291 (asd), as in step 2 of module M00018.
Step 3: L-Aspartate 4-semialdehyde => L-2,4-Diaminobutanoate. L-Glutamate + L-Aspartate 4-semialdehyde <=> 2-Oxoglutarate + L-2,4-Diaminobutanoate (R06977, EC 2.6.1.76). Catalysed by diaminobutyrate-2-oxoglutarate transaminase: ectB (EKD16_02605).
Step 4: L-2,4-Diaminobutanoate => N(gamma)-Acetyldiaminobutyrate. L-2,4-Diaminobutanoate + Acetyl-CoA <=> N(gamma)-Acetyldiaminobutyrate + CoA (R06978, EC 2.3.1.178). Catalysed by L-2,4-diaminobutyric acid acetyltransferase: ectA (EKD16_02600).
Step 5: N(gamma)-Acetyldiaminobutyrate => Ectoine. N(gamma)-Acetyldiaminobutyrate <=> H2O + Ectoine (R06979, EC 4.2.1.108). Catalysed by L-ectoine synthase: ectC1 (EKD16_02610), ectC2 (EKD16_15780).

## Serine biosynthesis, glycerate-3P => serine (module M00020, complete in this genome)
Step 1: 3-Phospho-D-glycerate <=> 3-Phosphonooxypyruvate. 3-Phospho-D-glycerate + NAD+ <=> 3-Phosphonooxypyruvate + NADH + H+ (R01513, EC 1.1.1.95). Catalysed by D-3-phosphoglycerate dehydrogenase / 2-oxoglutarate reductase: serA (EKD16_05830), yoaD (EKD16_11330).
Step 2: 3-Phosphonooxypyruvate <=> O-Phospho-L-serine. O-Phospho-L-serine + 2-Oxoglutarate <=> 3-Phosphonooxypyruvate + L-Glutamate (R04173, EC 2.6.1.52). Catalysed by phosphoserine aminotransferase: serC (EKD16_02345).
Step 3: O-Phospho-L-serine => L-Serine. O-Phospho-L-serine + H2O <=> L-Serine + Orthophosphate (R00582, EC 3.1.3.3). Catalysed by phosphoserine phosphatase: serB1 (EKD16_00900), EKD16_23890.

## Glycine cleavage system (module M00621, complete in this genome)
Step 1: Glycine + Lipoylprotein <=> [Protein]-S8-aminomethyldihydrolipoyllysine + CO2 (R03425, EC 1.4.4.2). Catalysed by glycine cleavage system P protein (glycine dehydrogenase): gcvP (EKD16_11810).
Step 2: [Protein]-S8-aminomethyldihydrolipoyllysine + Tetrahydrofolate <=> Dihydrolipoylprotein + 5,10-Methylenetetrahydrofolate + Ammonia (R04125, EC 2.1.2.10). Catalysed by glycine cleavage system T protein (aminomethyltransferase): gcvT (EKD16_19980).
Step 3: Dihydrolipoylprotein => Lipoylprotein. Dihydrolipoylprotein + NAD+ <=> Lipoylprotein + NADH + H+ (R03815, EC 1.8.1.4). Catalysed by dihydrolipoyl dehydrogenase: lpd (EKD16_09870).
Step 4: From the substrate of step 2: Glycine + Tetrahydrofolate => Ammonia + 5,10-Methylenetetrahydrofolate. Glycine + Tetrahydrofolate + NAD+ <=> 5,10-Methylenetetrahydrofolate + Ammonia + CO2 + NADH + H+ (R01221, EC 1.4.1.27). Catalysed by glycine cleavage system P protein (glycine dehydrogenase): gcvP; dihydrolipoyl dehydrogenase: lpd; glycine cleavage system T protein (aminomethyltransferase): gcvT; glycine cleavage system H protein: gcvH (EKD16_19985).

## Betaine degradation, bacteria, betaine => pyruvate (module M00975, partly present)
Step 1: Betaine => N,N-Dimethylglycine. Reaction R13016. No gene is listed for this step.
Step 2: N,N-Dimethylglycine => Sarcosine. N,N-Dimethylglycine + Tetrahydrofolate + Oxygen <=> Sarcosine + 5,10-Methylenetetrahydrofolate + Hydrogen peroxide (R01564, EC 1.5.3.10). Catalysed by dimethylglycine oxidase: mlr2 (EKD16_17065).
Step 3: Sarcosine => Glycine. Sarcosine + H2O + Oxygen <=> Glycine + Formaldehyde + Hydrogen peroxide (R00610, EC 1.5.3.1). Catalysed by sarcosine oxidase: soxA (EKD16_17070).
Step 4: Glycine <=> L-Serine. 5,10-Methylenetetrahydrofolate + Glycine + H2O <=> Tetrahydrofolate + L-Serine (R00945, EC 2.1.2.1). Catalysed by glycine hydroxymethyltransferase: glyA2 (EKD16_19990).
Step 5: L-Serine => Pyruvate. L-Serine <=> Pyruvate + Ammonia (R00220, EC 4.3.1.17, 4.3.1.19). Catalysed by L-serine dehydratase: sdaA (EKD16_19995); threonine dehydratase: psdht1 (EKD16_04995), psdht2 (EKD16_13390), tdcB (EKD16_13440).

## Further reactions
L-Serine + L-Homocysteine => L-Cystathionine. L-Serine + L-Homocysteine <=> L-Cystathionine + H2O (R01290, EC 4.2.1.22). Catalysed by cystathionine beta-synthase: cbs (EKD16_20140).
Betaine aldehyde => Betaine. Betaine aldehyde + NAD+ + H2O <=> Betaine + NADH + 2 H+ (R02565, EC 1.2.1.8). Catalysed by betaine-aldehyde dehydrogenase: gbsA (EKD16_01150).
Betaine aldehyde => Betaine. Betaine aldehyde + NADP+ + H2O <=> Betaine + NADPH + 2 H+ (R02566, EC 1.2.1.8). Catalysed by betaine-aldehyde dehydrogenase: gbsA.
Ectoine => 5-Hydroxyectoine. Ectoine + 2-Oxoglutarate + Oxygen <=> 5-Hydroxyectoine + Succinate + CO2 (R08050, EC 1.14.11.55). Catalysed by ectoine hydroxylase: EKD16_02615.
L-Threonine <=> Glycine. L-Threonine <=> Glycine + Acetaldehyde (R00751, EC 4.1.2.48). Catalysed by threonine aldolase: ltaA (EKD16_06640).
Sarcosine => Betaine. 2 S-Adenosyl-L-methionine + Sarcosine <=> 2 S-Adenosyl-L-homocysteine + Betaine (R10061, EC 2.1.1.157). Catalysed by glycine/sarcosine/dimethylglycine N-methyltransferase: EKD16_20715.
Aminoacetone => Methylglyoxal. Aminoacetone + H2O + Oxygen <=> Methylglyoxal + Ammonia + Hydrogen peroxide (R02529, EC 1.4.3.4). Catalysed by monoamine oxidase: puo (EKD16_22080).
Glycine <=> L-Allothreonine. L-Allothreonine <=> Glycine + Acetaldehyde (R06171, EC 4.1.2.48). Catalysed by threonine aldolase: ltaA.
L-Allothreonine => L-2-Amino-3-oxobutanoic acid. L-Allothreonine + NADP+ <=> L-2-Amino-3-oxobutanoic acid + NADPH + H+ (R10851, EC 1.1.1.381). Catalysed by 3-hydroxy acid dehydrogenase / malonic semialdehyde reductase: ydfG (EKD16_13755).
Glycine => N,N-Dimethylglycine. 2 S-Adenosyl-L-methionine + Glycine <=> 2 S-Adenosyl-L-homocysteine + N,N-Dimethylglycine (R10060, EC 2.1.1.156). Catalysed by glycine/sarcosine/dimethylglycine N-methyltransferase: EKD16_20715.
L-Threonine => 2-Oxobutanoate. L-Threonine <=> 2-Oxobutanoate + Ammonia (R00996, EC 4.3.1.19). Catalysed by threonine dehydratase: psdht1, psdht2, tdcB.
L-Serine => L-Cysteine. L-Serine + Hydrogen sulfide <=> L-Cysteine + H2O (R00891, EC 4.2.1.22). Catalysed by cystathionine beta-synthase: cbs.
L-Serine => Phosphatidylserine. CDP-diacylglycerol + L-Serine <=> CMP + Phosphatidylserine (R01800, EC 2.7.8.8). Catalysed by CDP-diacylglycerol---serine O-phosphatidyltransferase: EKD16_14570.
L-Serine => L-Tryptophan. L-Serine + Indoleglycerol phosphate <=> L-Tryptophan + D-Glyceraldehyde 3-phosphate + H2O (R02722, EC 4.2.1.20). Catalysed by tryptophan synthase alpha chain: trpA1 (EKD16_10800), trpA2 (EKD16_15775); tryptophan synthase beta chain: trpB (EKD16_10795).
D-Glycerate => 2-Phospho-D-glycerate. D-Glycerate + ATP <=> 2-Phospho-D-glycerate + ADP (R08572, EC 2.7.1.165). Catalysed by glycerate 2-kinase: garK (EKD16_09930).
2-Phospho-D-glycerate <=> 3-Phospho-D-glycerate (R01518, EC 5.4.2.11). Catalysed by 2,3-bisphosphoglycerate-dependent phosphoglycerate mutase: gpmA (EKD16_01840).

## Modules complete in this genome
Serine biosynthesis, glycerate-3P => serine (M00020)
Ectoine biosynthesis, aspartate => ectoine (M00033)
Threonine biosynthesis, aspartate => homoserine => threonine (M00018)
Glycine cleavage system (M00621)
